Organism: Mus musculus (translated from human by orthology)
Modification: phosphorylation

Substrates and sites (the sources may list a subunit or partner of the modifying enzyme):
Cfl1: Ser3 [HPRD, KEA, PhosphoSite, SIGNOR, phosphoELM; PMID 11340065, 11418599, 11925442, 18491316, 18578522, 18669648, 18702456, 19413330, 19651622, 20058876, 20068231, 9655398, 11294912]
Cfl2: Ser3 [SIGNOR; PMID 11418599]
Dstn: Ser3 [PhosphoSite]
[this protein]: Ser215 [PhosphoSite, SIGNOR; PMID 10207045]; Ser442 [KEA; PMID 11555644]

Enzyme: Tesk1
Protein name: Dual specificity testis-specific protein kinase 1